UMP biosynthesis via de novo pathway in Phytoactinopolyspora halophila

Class: Pyrimidine metabolism. Proteins placed by automatic annotation (unreviewed entries).

Sub-pathway: (S)-dihydroorotate from bicarbonate
Step 1 of 3: carbamoyl-phosphate synthase (glutamine-hydrolyzing) (EC 6.3.5.5); glutaminase (EC 3.5.1.2). Genes: carA (DPM12_14600, A0A329QJI2)
  hydrogencarbonate + L-glutamine + 2 ATP + H2O = carbamoyl phosphate + L-glutamate + 2 ADP + phosphate + 2 H(+) [RHEA:18633]
  L-glutamine + H2O = L-glutamate + NH4(+) [RHEA:15889]
Step 1 of 3: carbamoyl-phosphate synthase (glutamine-hydrolyzing) (EC 6.3.5.5); carbamoyl-phosphate synthase (ammonia) (EC 6.3.4.16). Genes: carB (DPM12_14615, A0A329QL22)
  hydrogencarbonate + L-glutamine + 2 ATP + H2O = carbamoyl phosphate + L-glutamate + 2 ADP + phosphate + 2 H(+) [RHEA:18633]
  hydrogencarbonate + NH4(+) + 2 ATP = carbamoyl phosphate + 2 ADP + phosphate + 2 H(+) [RHEA:18029]
Step 2 of 3: aspartate carbamoyltransferase (EC 2.1.3.2). Genes: pyrB (DPM12_14590, A0A329QJ92)
  carbamoyl phosphate + L-aspartate = N-carbamoyl-L-aspartate + phosphate + H(+) [RHEA:20013]
Step 3 of 3: dihydroorotase (EC 3.5.2.3). Genes: pyrC (DPM12_14595, A0A329QJ52)
  (S)-dihydroorotate + H2O = N-carbamoyl-L-aspartate + H(+) [RHEA:24296]

Sub-pathway: orotate from (S)-dihydroorotate (quinone route)
Step 1 of 1: dihydroorotate dehydrogenase (quinone) (EC 1.3.5.2). Genes: pyrD (DPM12_14620, A0A329QJA3)
  (S)-dihydroorotate + a quinone = orotate + a quinol [RHEA:30187]

Sub-pathway: UMP from orotate
Step 1 of 2: orotate phosphoribosyltransferase (EC 2.4.2.10). Genes: pyrE (DPM12_02750, A0A329QZW8)
  orotidine 5'-phosphate + diphosphate = orotate + 5-phospho-alpha-D-ribose 1-diphosphate [RHEA:10380]
Step 2 of 2: orotidine-5'-phosphate decarboxylase (EC 4.1.1.23). Genes: pyrF (DPM12_14625, A0A329QJG5)
  orotidine 5'-phosphate + H(+) = UMP + CO2 [RHEA:11596]
